gene03450-v1.0-hybrid targets (part 1 of 2)
Fragaria vesca, PlantRegMap

Method: promoter motif matches that lie in conserved elements or pass the FunTFBS conservation filter

Targets with a functional binding site (FunTFBS) (260):
gene17836-v1.0-hybrid, gene25643-v1.0-hybrid, gene21155-v1.0-hybrid, gene25122-v1.0-hybrid, gene16040-v1.0-hybrid, gene20830-v1.0-hybrid, gene27781-v1.0-hybrid, gene30591-v1.0-hybrid, gene19825-v1.0-hybrid, gene08607-v1.0-hybrid, gene07923-v1.0-hybrid, gene22575-v1.0-hybrid, gene27778-v1.0-hybrid, gene12103-v1.0-hybrid, gene24654-v1.0-hybrid, gene11021-v1.0-hybrid, gene26359-v1.0-hybrid, gene06106-v1.0-hybrid, gene17736-v1.0-hybrid, gene12678-v1.0-hybrid, gene13195-v1.0-hybrid, gene11422-v1.0-hybrid, gene13212-v1.0-hybrid, gene15269-v1.0-hybrid, gene23042-v1.0-hybrid,
gene13349-v1.0-hybrid, gene09640-v1.0-hybrid, gene10243-v1.0-hybrid, gene15788-v1.0-hybrid, gene30456-v1.0-hybrid, gene09073-v1.0-hybrid, gene30747-v1.0-hybrid, gene20901-v1.0-hybrid, gene28684-v1.0-hybrid, gene19598-v1.0-hybrid, gene17041-v1.0-hybrid, gene07426-v1.0-hybrid, gene26367-v1.0-hybrid, gene18670-v1.0-hybrid, gene18380-v1.0-hybrid, gene06318-v1.0-hybrid, gene02704-v1.0-hybrid, gene11030-v1.0-hybrid, gene15420-v1.0-hybrid, gene16463-v1.0-hybrid, gene13595-v1.0-hybrid, gene03739-v1.0-hybrid, gene34335-v1.0-hybrid, gene11483-v1.0-hybrid, gene25937-v1.0-hybrid,
gene26194-v1.0-hybrid, gene03062-v1.0-hybrid, gene31199-v1.0-hybrid, gene34140-v1.0-hybrid, gene05826-v1.0-hybrid, gene28221-v1.0-hybrid, gene05704-v1.0-hybrid, gene16362-v1.0-hybrid, gene13983-v1.0-hybrid, gene02470-v1.0-hybrid, gene12076-v1.0-hybrid, gene06334-v1.0-hybrid, gene15309-v1.0-hybrid, gene07504-v1.0-hybrid, gene06063-v1.0-hybrid, gene19322-v1.0-hybrid, gene13504-v1.0-hybrid, gene21741-v1.0-hybrid, gene28229-v1.0-hybrid, gene29875-v1.0-hybrid, gene27879-v1.0-hybrid, gene14546-v1.0-hybrid, gene29725-v1.0-hybrid, gene27084-v1.0-hybrid, gene26950-v1.0-hybrid,
gene08463-v1.0-hybrid, gene05792-v1.0-hybrid, gene12050-v1.0-hybrid, gene18214-v1.0-hybrid, gene20990-v1.0-hybrid, gene18855-v1.0-hybrid, gene01624-v1.0-hybrid, gene18756-v1.0-hybrid, gene31192-v1.0-hybrid, gene04306-v1.0-hybrid, gene02672-v1.0-hybrid, gene05500-v1.0-hybrid, gene16623-v1.0-hybrid, gene14652-v1.0-hybrid, gene26103-v1.0-hybrid, gene19027-v1.0-hybrid, gene14903-v1.0-hybrid, gene26325-v1.0-hybrid, gene08537-v1.0-hybrid, gene14673-v1.0-hybrid, gene17646-v1.0-hybrid, gene04420-v1.0-hybrid, gene23928-v1.0-hybrid, gene25746-v1.0-hybrid, gene03876-v1.0-hybrid,
gene16926-v1.0-hybrid, gene16915-v1.0-hybrid, gene19838-v1.0-hybrid, gene08786-v1.0-hybrid, gene32081-v1.0-hybrid, gene10380-v1.0-hybrid, gene11697-v1.0-hybrid, gene25819-v1.0-hybrid, gene09537-v1.0-hybrid, gene31212-v1.0-hybrid, gene09606-v1.0-hybrid, gene06382-v1.0-hybrid, gene17768-v1.0-hybrid, gene19561-v1.0-hybrid, gene15000-v1.0-hybrid, gene05481-v1.0-hybrid, gene12069-v1.0-hybrid, gene02387-v1.0-hybrid, gene03278-v1.0-hybrid, gene20609-v1.0-hybrid, gene21265-v1.0-hybrid, gene03167-v1.0-hybrid, gene11937-v1.0-hybrid, gene10283-v1.0-hybrid, gene29369-v1.0-hybrid,
gene32298-v1.0-hybrid, gene23871-v1.0-hybrid, gene12046-v1.0-hybrid, gene10975-v1.0-hybrid, gene08374-v1.0-hybrid, gene01561-v1.0-hybrid, gene32080-v1.0-hybrid, gene30204-v1.0-hybrid, gene08825-v1.0-hybrid, gene30928-v1.0-hybrid, gene32089-v1.0-hybrid, gene09882-v1.0-hybrid, gene24932-v1.0-hybrid, gene34580-v1.0-hybrid, gene32119-v1.0-hybrid, gene24669-v1.0-hybrid, gene01680-v1.0-hybrid, gene32657-v1.0-hybrid, gene06359-v1.0-hybrid, gene05400-v1.0-hybrid, gene01761-v1.0-hybrid, gene22316-v1.0-hybrid, gene08868-v1.0-hybrid, gene03806-v1.0-hybrid, gene08608-v1.0-hybrid,
gene00752-v1.0-hybrid, gene29654-v1.0-hybrid, gene30085-v1.0-hybrid, gene00826-v1.0-hybrid, gene30522-v1.0-hybrid, gene16564-v1.0-hybrid, gene09384-v1.0-hybrid, gene07628-v1.0-hybrid, gene08741-v1.0-hybrid, gene34972-v1.0-hybrid, gene03815-v1.0-hybrid, gene30084-v1.0-hybrid, gene20089-v1.0-hybrid, gene17111-v1.0-hybrid, gene09983-v1.0-hybrid, gene20914-v1.0-hybrid, gene15419-v1.0-hybrid, gene15458-v1.0-hybrid, gene32104-v1.0-hybrid, gene24707-v1.0-hybrid, gene12049-v1.0-hybrid, gene15721-v1.0-hybrid, gene17278-v1.0-hybrid, gene10379-v1.0-hybrid, gene15310-v1.0-hybrid,
gene11286-v1.0-hybrid, gene00372-v1.0-hybrid, gene20505-v1.0-hybrid, gene01328-v1.0-hybrid, gene30382-v1.0-hybrid, gene12536-v1.0-hybrid, gene28192-v1.0-hybrid, gene08879-v1.0-hybrid, gene34695-v1.0-hybrid, gene10327-v1.0-hybrid, gene33942-v1.0-hybrid, gene19837-v1.0-hybrid, gene23253-v1.0-hybrid, gene17277-v1.0-hybrid, gene19912-v1.0-hybrid, gene20000-v1.0-hybrid, gene18087-v1.0-hybrid, gene20061-v1.0-hybrid, gene13225-v1.0-hybrid, gene03324-v1.0-hybrid, gene26286-v1.0-hybrid, gene24081-v1.0-hybrid, gene06113-v1.0-hybrid, gene09857-v1.0-hybrid, gene09535-v1.0-hybrid,
gene15326-v1.0-hybrid, gene17388-v1.0-hybrid, gene20913-v1.0-hybrid, gene09448-v1.0-hybrid, gene13388-v1.0-hybrid, gene10639-v1.0-hybrid, gene32633-v1.0-hybrid, gene13366-v1.0-hybrid, gene09861-v1.0-hybrid, gene30445-v1.0-hybrid, gene07900-v1.0-hybrid, gene08917-v1.0-hybrid, gene13505-v1.0-hybrid, gene32139-v1.0-hybrid, gene04506-v1.0-hybrid, gene22479-v1.0-hybrid, gene32700-v1.0-hybrid, gene17413-v1.0-hybrid, gene16572-v1.0-hybrid, gene00954-v1.0-hybrid, gene12723-v1.0-hybrid, gene16483-v1.0-hybrid, gene06313-v1.0-hybrid, gene06348-v1.0-hybrid, gene12113-v1.0-hybrid,
gene28282-v1.0-hybrid, gene13420-v1.0-hybrid, gene31880-v1.0-hybrid, gene19721-v1.0-hybrid, gene27406-v1.0-hybrid, gene09015-v1.0-hybrid, gene25920-v1.0-hybrid, gene27150-v1.0-hybrid, gene01626-v1.0-hybrid, gene11482-v1.0-hybrid, gene29608-v1.0-hybrid, gene08375-v1.0-hybrid, gene31485-v1.0-hybrid, gene31658-v1.0-hybrid, gene03279-v1.0-hybrid, gene21282-v1.0-hybrid, gene20600-v1.0-hybrid, gene09858-v1.0-hybrid, gene21680-v1.0-hybrid, gene05705-v1.0-hybrid, gene21064-v1.0-hybrid, gene11783-v1.0-hybrid, gene16497-v1.0-hybrid, gene12144-v1.0-hybrid, gene12586-v1.0-hybrid,
gene13761-v1.0-hybrid, gene01261-v1.0-hybrid, gene16197-v1.0-hybrid, gene34744-v1.0-hybrid, gene07534-v1.0-hybrid, gene22467-v1.0-hybrid, gene25550-v1.0-hybrid, gene15651-v1.0-hybrid, gene20381-v1.0-hybrid, gene03668-v1.0-hybrid

Targets with a motif in a conserved element (1416):
gene14684-v1.0-hybrid gene10107-v1.0-hybrid gene24054-v1.0-hybrid gene12324-v1.0-hybrid gene13166-v1.0-hybrid gene14383-v1.0-hybrid gene34948-v1.0-hybrid gene29739-v1.0-hybrid gene15779-v1.0-hybrid gene11791-v1.0-hybrid gene30179-v1.0-hybrid gene27473-v1.0-hybrid gene23197-v1.0-hybrid gene24362-v1.0-hybrid gene21770-v1.0-hybrid gene30070-v1.0-hybrid gene35214-v1.0-hybrid gene34745-v1.0-hybrid gene31512-v1.0-hybrid gene25987-v1.0-hybrid gene02212-v1.0-hybrid gene21040-v1.0-hybrid gene15289-v1.0-hybrid gene15074-v1.0-hybrid gene08632-v1.0-hybrid
gene12346-v1.0-hybrid gene23775-v1.0-hybrid gene26054-v1.0-hybrid gene19225-v1.0-hybrid gene26861-v1.0-hybrid gene24496-v1.0-hybrid gene33403-v1.0-hybrid gene25633-v1.0-hybrid gene23878-v1.0-hybrid gene10081-v1.0-hybrid gene34898-v1.0-hybrid gene06588-v1.0-hybrid gene16160-v1.0-hybrid gene06143-v1.0-hybrid gene10849-v1.0-hybrid gene09076-v1.0-hybrid gene30715-v1.0-hybrid gene18567-v1.0-hybrid gene00641-v1.0-hybrid gene27630-v1.0-hybrid gene05693-v1.0-hybrid gene29333-v1.0-hybrid gene18065-v1.0-hybrid gene17862-v1.0-hybrid gene00726-v1.0-hybrid
gene04305-v1.0-hybrid gene27820-v1.0-hybrid gene08049-v1.0-hybrid gene12408-v1.0-hybrid gene24096-v1.0-hybrid gene31820-v1.0-hybrid gene11908-v1.0-hybrid gene14369-v1.0-hybrid gene21769-v1.0-hybrid gene03862-v1.0-hybrid gene26805-v1.0-hybrid gene06719-v1.0-hybrid gene06465-v1.0-hybrid gene31679-v1.0-hybrid gene07616-v1.0-hybrid gene24744-v1.0-hybrid gene06773-v1.0-hybrid gene22402-v1.0-hybrid gene01869-v1.0-hybrid gene00230-v1.0-hybrid gene09922-v1.0-hybrid gene23660-v1.0-hybrid gene13904-v1.0-hybrid gene23975-v1.0-hybrid gene23086-v1.0-hybrid
gene15409-v1.0-hybrid gene32692-v1.0-hybrid gene11837-v1.0-hybrid gene29177-v1.0-hybrid gene07419-v1.0-hybrid gene24894-v1.0-hybrid gene10624-v1.0-hybrid gene01364-v1.0-hybrid gene19590-v1.0-hybrid gene31643-v1.0-hybrid gene09755-v1.0-hybrid gene13884-v1.0-hybrid gene12689-v1.0-hybrid gene22773-v1.0-hybrid gene26878-v1.0-hybrid gene03703-v1.0-hybrid gene11401-v1.0-hybrid gene03845-v1.0-hybrid gene19158-v1.0-hybrid gene12583-v1.0-hybrid gene31024-v1.0-hybrid gene25596-v1.0-hybrid gene10744-v1.0-hybrid gene11101-v1.0-hybrid gene08365-v1.0-hybrid
gene12388-v1.0-hybrid gene31556-v1.0-hybrid gene06516-v1.0-hybrid gene09568-v1.0-hybrid gene11222-v1.0-hybrid gene28516-v1.0-hybrid gene26062-v1.0-hybrid gene11140-v1.0-hybrid gene09020-v1.0-hybrid gene07687-v1.0-hybrid gene14160-v1.0-hybrid gene03362-v1.0-hybrid gene05837-v1.0-hybrid gene20693-v1.0-hybrid gene28189-v1.0-hybrid gene17975-v1.0-hybrid gene31553-v1.0-hybrid gene05720-v1.0-hybrid gene20921-v1.0-hybrid gene10055-v1.0-hybrid gene16194-v1.0-hybrid gene25040-v1.0-hybrid gene09328-v1.0-hybrid gene28947-v1.0-hybrid gene12269-v1.0-hybrid
gene31900-v1.0-hybrid gene13722-v1.0-hybrid gene12769-v1.0-hybrid gene00188-v1.0-hybrid gene18145-v1.0-hybrid gene28343-v1.0-hybrid gene28333-v1.0-hybrid gene30665-v1.0-hybrid gene08502-v1.0-hybrid gene06570-v1.0-hybrid gene31845-v1.0-hybrid gene25804-v1.0-hybrid gene02485-v1.0-hybrid gene20181-v1.0-hybrid gene30730-v1.0-hybrid gene18626-v1.0-hybrid gene21687-v1.0-hybrid gene11505-v1.0-hybrid gene27173-v1.0-hybrid gene08726-v1.0-hybrid gene34841-v1.0-hybrid gene12735-v1.0-hybrid gene30304-v1.0-hybrid gene29743-v1.0-hybrid gene29438-v1.0-hybrid
gene11572-v1.0-hybrid gene01283-v1.0-hybrid gene23920-v1.0-hybrid gene30727-v1.0-hybrid gene16811-v1.0-hybrid gene15374-v1.0-hybrid gene14991-v1.0-hybrid gene07939-v1.0-hybrid gene22409-v1.0-hybrid gene04896-v1.0-hybrid gene14913-v1.0-hybrid gene08600-v1.0-hybrid gene30414-v1.0-hybrid gene00545-v1.0-hybrid gene17979-v1.0-hybrid gene04946-v1.0-hybrid gene10854-v1.0-hybrid gene04894-v1.0-hybrid gene12492-v1.0-hybrid gene08152-v1.0-hybrid gene10853-v1.0-hybrid gene27242-v1.0-hybrid gene04902-v1.0-hybrid gene30746-v1.0-hybrid gene14035-v1.0-hybrid
gene20329-v1.0-hybrid gene03680-v1.0-hybrid gene26538-v1.0-hybrid gene09578-v1.0-hybrid gene23876-v1.0-hybrid gene25579-v1.0-hybrid gene12072-v1.0-hybrid gene05924-v1.0-hybrid gene24931-v1.0-hybrid gene27561-v1.0-hybrid gene25271-v1.0-hybrid gene26786-v1.0-hybrid gene23995-v1.0-hybrid gene22917-v1.0-hybrid gene10332-v1.0-hybrid gene06774-v1.0-hybrid gene29084-v1.0-hybrid gene22717-v1.0-hybrid gene26647-v1.0-hybrid gene21270-v1.0-hybrid gene19444-v1.0-hybrid gene08077-v1.0-hybrid gene27270-v1.0-hybrid gene17298-v1.0-hybrid gene20534-v1.0-hybrid
gene10273-v1.0-hybrid gene33422-v1.0-hybrid gene03585-v1.0-hybrid gene21763-v1.0-hybrid gene15428-v1.0-hybrid gene28651-v1.0-hybrid gene02093-v1.0-hybrid gene14646-v1.0-hybrid gene16932-v1.0-hybrid gene18375-v1.0-hybrid gene09239-v1.0-hybrid gene09297-v1.0-hybrid gene30818-v1.0-hybrid gene28436-v1.0-hybrid gene29702-v1.0-hybrid gene16494-v1.0-hybrid gene13080-v1.0-hybrid gene18083-v1.0-hybrid gene25142-v1.0-hybrid gene31491-v1.0-hybrid gene10827-v1.0-hybrid gene29584-v1.0-hybrid gene01731-v1.0-hybrid gene11669-v1.0-hybrid gene30867-v1.0-hybrid
gene11996-v1.0-hybrid gene03204-v1.0-hybrid gene03765-v1.0-hybrid gene15748-v1.0-hybrid gene32648-v1.0-hybrid gene18809-v1.0-hybrid gene06776-v1.0-hybrid gene21663-v1.0-hybrid gene11686-v1.0-hybrid gene01168-v1.0-hybrid gene22621-v1.0-hybrid gene16707-v1.0-hybrid gene31931-v1.0-hybrid gene03953-v1.0-hybrid gene01282-v1.0-hybrid gene17346-v1.0-hybrid gene18348-v1.0-hybrid gene12500-v1.0-hybrid gene26245-v1.0-hybrid gene17018-v1.0-hybrid gene14123-v1.0-hybrid gene31985-v1.0-hybrid gene11045-v1.0-hybrid gene08452-v1.0-hybrid gene09372-v1.0-hybrid
gene06540-v1.0-hybrid gene13791-v1.0-hybrid gene01612-v1.0-hybrid gene11119-v1.0-hybrid gene17700-v1.0-hybrid gene14244-v1.0-hybrid gene08391-v1.0-hybrid gene24079-v1.0-hybrid gene06374-v1.0-hybrid gene21292-v1.0-hybrid gene28693-v1.0-hybrid gene35073-v1.0-hybrid gene11389-v1.0-hybrid gene13305-v1.0-hybrid gene03763-v1.0-hybrid gene04222-v1.0-hybrid gene00416-v1.0-hybrid gene06553-v1.0-hybrid gene03276-v1.0-hybrid gene26935-v1.0-hybrid gene07912-v1.0-hybrid gene00878-v1.0-hybrid gene29310-v1.0-hybrid gene16671-v1.0-hybrid gene16549-v1.0-hybrid
gene30945-v1.0-hybrid gene02450-v1.0-hybrid gene18999-v1.0-hybrid gene24872-v1.0-hybrid gene19887-v1.0-hybrid gene28351-v1.0-hybrid gene34099-v1.0-hybrid gene02308-v1.0-hybrid gene10184-v1.0-hybrid gene31663-v1.0-hybrid gene30473-v1.0-hybrid gene23859-v1.0-hybrid gene03213-v1.0-hybrid gene26876-v1.0-hybrid gene23680-v1.0-hybrid gene14239-v1.0-hybrid gene20075-v1.0-hybrid gene13057-v1.0-hybrid gene24010-v1.0-hybrid gene22075-v1.0-hybrid gene04392-v1.0-hybrid gene02694-v1.0-hybrid gene15883-v1.0-hybrid gene15021-v1.0-hybrid gene08120-v1.0-hybrid
gene02046-v1.0-hybrid gene11714-v1.0-hybrid gene13078-v1.0-hybrid gene29420-v1.0-hybrid gene09494-v1.0-hybrid gene26638-v1.0-hybrid gene05353-v1.0-hybrid gene08962-v1.0-hybrid gene18381-v1.0-hybrid gene14707-v1.0-hybrid gene02783-v1.0-hybrid gene10752-v1.0-hybrid gene13538-v1.0-hybrid gene22500-v1.0-hybrid gene10358-v1.0-hybrid gene23111-v1.0-hybrid gene11557-v1.0-hybrid gene31428-v1.0-hybrid gene15049-v1.0-hybrid gene11761-v1.0-hybrid gene30694-v1.0-hybrid gene21735-v1.0-hybrid gene29345-v1.0-hybrid gene17714-v1.0-hybrid gene20267-v1.0-hybrid
gene15214-v1.0-hybrid gene21037-v1.0-hybrid gene20926-v1.0-hybrid gene16695-v1.0-hybrid gene26198-v1.0-hybrid gene09652-v1.0-hybrid gene10046-v1.0-hybrid gene11660-v1.0-hybrid gene09673-v1.0-hybrid gene06051-v1.0-hybrid gene23174-v1.0-hybrid gene22767-v1.0-hybrid gene10457-v1.0-hybrid gene03761-v1.0-hybrid gene05182-v1.0-hybrid gene28589-v1.0-hybrid gene19005-v1.0-hybrid gene08363-v1.0-hybrid gene02284-v1.0-hybrid gene06510-v1.0-hybrid gene10594-v1.0-hybrid gene07627-v1.0-hybrid gene11157-v1.0-hybrid gene03179-v1.0-hybrid gene22661-v1.0-hybrid
gene05598-v1.0-hybrid gene04481-v1.0-hybrid gene05886-v1.0-hybrid gene09805-v1.0-hybrid gene22427-v1.0-hybrid gene16505-v1.0-hybrid gene30850-v1.0-hybrid gene11631-v1.0-hybrid gene26654-v1.0-hybrid gene20979-v1.0-hybrid gene02616-v1.0-hybrid gene28672-v1.0-hybrid gene10508-v1.0-hybrid gene15410-v1.0-hybrid gene05183-v1.0-hybrid gene29043-v1.0-hybrid gene29404-v1.0-hybrid gene20259-v1.0-hybrid gene18808-v1.0-hybrid gene28664-v1.0-hybrid gene20850-v1.0-hybrid gene04185-v1.0-hybrid gene09249-v1.0-hybrid gene01865-v1.0-hybrid gene27750-v1.0-hybrid
gene28838-v1.0-hybrid gene27183-v1.0-hybrid gene20863-v1.0-hybrid gene17506-v1.0-hybrid gene14998-v1.0-hybrid gene12352-v1.0-hybrid gene29729-v1.0-hybrid gene32602-v1.0-hybrid gene02524-v1.0-hybrid gene28662-v1.0-hybrid gene09231-v1.0-hybrid gene26561-v1.0-hybrid gene21590-v1.0-hybrid gene23863-v1.0-hybrid gene28175-v1.0-hybrid gene28949-v1.0-hybrid gene00623-v1.0-hybrid gene13575-v1.0-hybrid gene09732-v1.0-hybrid gene06451-v1.0-hybrid gene20085-v1.0-hybrid gene16780-v1.0-hybrid gene22749-v1.0-hybrid gene11858-v1.0-hybrid gene24679-v1.0-hybrid
gene11792-v1.0-hybrid gene09681-v1.0-hybrid gene01456-v1.0-hybrid gene14915-v1.0-hybrid gene28870-v1.0-hybrid gene11992-v1.0-hybrid gene03888-v1.0-hybrid gene01235-v1.0-hybrid gene06731-v1.0-hybrid gene27209-v1.0-hybrid gene28552-v1.0-hybrid gene01383-v1.0-hybrid gene23671-v1.0-hybrid gene14994-v1.0-hybrid gene02685-v1.0-hybrid gene14773-v1.0-hybrid gene29819-v1.0-hybrid gene03406-v1.0-hybrid gene04857-v1.0-hybrid gene16525-v1.0-hybrid gene05104-v1.0-hybrid gene14195-v1.0-hybrid gene00818-v1.0-hybrid gene13826-v1.0-hybrid gene09179-v1.0-hybrid
gene21431-v1.0-hybrid gene19811-v1.0-hybrid gene16832-v1.0-hybrid gene23498-v1.0-hybrid gene13299-v1.0-hybrid gene03187-v1.0-hybrid gene03973-v1.0-hybrid gene14668-v1.0-hybrid gene32190-v1.0-hybrid gene00387-v1.0-hybrid gene34429-v1.0-hybrid gene00621-v1.0-hybrid gene19226-v1.0-hybrid gene05110-v1.0-hybrid gene21342-v1.0-hybrid gene19563-v1.0-hybrid gene00784-v1.0-hybrid gene30489-v1.0-hybrid gene27213-v1.0-hybrid gene31111-v1.0-hybrid gene26337-v1.0-hybrid gene16358-v1.0-hybrid gene13199-v1.0-hybrid gene14424-v1.0-hybrid gene08042-v1.0-hybrid
gene16798-v1.0-hybrid gene11649-v1.0-hybrid gene09928-v1.0-hybrid gene20628-v1.0-hybrid gene18107-v1.0-hybrid gene32083-v1.0-hybrid gene09248-v1.0-hybrid gene15167-v1.0-hybrid gene17613-v1.0-hybrid gene08189-v1.0-hybrid gene26934-v1.0-hybrid gene23717-v1.0-hybrid gene19204-v1.0-hybrid gene08371-v1.0-hybrid gene00881-v1.0-hybrid gene00602-v1.0-hybrid gene07941-v1.0-hybrid gene15315-v1.0-hybrid gene01546-v1.0-hybrid gene01872-v1.0-hybrid gene08770-v1.0-hybrid gene09145-v1.0-hybrid gene08416-v1.0-hybrid gene26074-v1.0-hybrid gene21882-v1.0-hybrid
gene15887-v1.0-hybrid gene18637-v1.0-hybrid gene25797-v1.0-hybrid gene13211-v1.0-hybrid gene12864-v1.0-hybrid gene09433-v1.0-hybrid gene08188-v1.0-hybrid gene21367-v1.0-hybrid gene05550-v1.0-hybrid gene21169-v1.0-hybrid gene14963-v1.0-hybrid gene21183-v1.0-hybrid gene14564-v1.0-hybrid gene24769-v1.0-hybrid gene09088-v1.0-hybrid gene09341-v1.0-hybrid gene26958-v1.0-hybrid gene06696-v1.0-hybrid gene03689-v1.0-hybrid gene28547-v1.0-hybrid gene27804-v1.0-hybrid gene21620-v1.0-hybrid gene01771-v1.0-hybrid gene16091-v1.0-hybrid gene05153-v1.0-hybrid
gene19129-v1.0-hybrid gene14683-v1.0-hybrid gene09209-v1.0-hybrid gene30285-v1.0-hybrid gene14021-v1.0-hybrid gene18180-v1.0-hybrid gene23549-v1.0-hybrid gene07415-v1.0-hybrid gene16137-v1.0-hybrid gene06771-v1.0-hybrid gene23256-v1.0-hybrid gene11840-v1.0-hybrid gene05903-v1.0-hybrid gene19601-v1.0-hybrid gene28581-v1.0-hybrid gene15093-v1.0-hybrid gene23657-v1.0-hybrid gene30315-v1.0-hybrid gene25939-v1.0-hybrid gene10533-v1.0-hybrid gene09125-v1.0-hybrid gene19588-v1.0-hybrid gene11859-v1.0-hybrid gene02610-v1.0-hybrid gene18387-v1.0-hybrid
gene03571-v1.0-hybrid gene11012-v1.0-hybrid gene26913-v1.0-hybrid gene04472-v1.0-hybrid gene12593-v1.0-hybrid gene15559-v1.0-hybrid gene10808-v1.0-hybrid gene19490-v1.0-hybrid gene14901-v1.0-hybrid gene04941-v1.0-hybrid gene12247-v1.0-hybrid gene08364-v1.0-hybrid gene21247-v1.0-hybrid gene09542-v1.0-hybrid gene30035-v1.0-hybrid gene27794-v1.0-hybrid gene02520-v1.0-hybrid gene06464-v1.0-hybrid gene09811-v1.0-hybrid gene16338-v1.0-hybrid gene27464-v1.0-hybrid gene08695-v1.0-hybrid gene17861-v1.0-hybrid gene10855-v1.0-hybrid gene15487-v1.0-hybrid
gene05380-v1.0-hybrid gene29283-v1.0-hybrid gene03597-v1.0-hybrid gene23973-v1.0-hybrid gene02257-v1.0-hybrid gene30915-v1.0-hybrid gene29149-v1.0-hybrid gene12528-v1.0-hybrid gene20217-v1.0-hybrid gene10174-v1.0-hybrid gene05388-v1.0-hybrid gene22205-v1.0-hybrid gene17764-v1.0-hybrid gene23733-v1.0-hybrid gene34788-v1.0-hybrid gene27851-v1.0-hybrid gene32597-v1.0-hybrid gene19681-v1.0-hybrid gene25547-v1.0-hybrid gene30860-v1.0-hybrid gene03232-v1.0-hybrid gene31427-v1.0-hybrid gene00614-v1.0-hybrid gene10151-v1.0-hybrid gene03877-v1.0-hybrid
